Organism: Kangiella sediminilitoris. Proteins placed by automatic annotation (unreviewed entries).

Member: phosphatidylglycerol--prolipoprotein diacylglyceryl transferase (EC 2.5.1.145). Genes: lgt (KS2013_171, A0A1B3B7Y3)
  L-cysteinyl-[prolipoprotein] + a 1,2-diacyl-sn-glycero-3-phospho-(1'-sn-glycerol) = an S-1,2-diacyl-sn-glyceryl-L-cysteinyl-[prolipoprotein] + sn-glycerol 1-phosphate + H(+) [RHEA:56712]

Pathway: lipoprotein biosynthesis (diacylglyceryl transfer) (protein modification) in Kangiella sediminilitoris.
